Organism: Spirodela polyrhiza
Source: MapMan bin assignment (PLAZA 5.0)

Genes assigned to this bin (4):
Spipo2G0077700, Spipo2G0091700, Spipo3G0100000, Spipo6G0058700

MapMan bin: Protein biosynthesis > aminoacyl-tRNA synthetase activities > methionine-tRNA ligase
Identifier: 17.2.14
Parent bin: Protein biosynthesis > aminoacyl-tRNA synthetase activities
